Sulfur metabolism in Cavia porcellus

Class: Energy metabolism. Proteins placed by automatic annotation (unreviewed entries).

Member: sulfite oxidase (EC 1.8.3.1). Genes: Suox (H0VFS5)
  sulfite + O2 + H2O = sulfate + H2O2 [RHEA:24600]
